Pathway: Dioxin degradation - Octadecabacter sp. SW4
KEGG pathway oct00621
Organism: Octadecabacter sp. SW4 (Prokaryotes > Bacteria > Alphaproteobacteria > Octadecabacter)
Projected from a reference pathway through KEGG orthologs, so not all of it need apply to this organism.
Class: Metabolism > Xenobiotics biodegradation and metabolism

Reactions
* 2-Hydroxy-2,4-pentadienoate => 4-Hydroxy-2-oxopentanoate. 2-Hydroxy-2,4-pentadienoate + H2O <=> 4-Hydroxy-2-oxopentanoate (R02601, EC 4.2.1.80). Catalysed by 2-keto-4-pentenoate hydratase: FTO60_10570.
* 4-Hydroxy-2-oxopentanoate => Pyruvate + Acetaldehyde. Acetaldehyde + Pyruvate <=> 4-Hydroxy-2-oxopentanoate (R00750, EC 4.1.3.39). Catalysed by 4-hydroxy 2-oxovalerate aldolase: dmpG (FTO60_10560).
* Acetaldehyde => Acetyl-CoA. Acetaldehyde + CoA + NAD+ <=> Acetyl-CoA + NADH + H+ (R00228, EC 1.2.1.10). Catalysed by acetaldehyde dehydrogenase: FTO60_10565.
* 2-Hydroxymuconate <=> gamma-Oxalocrotonate (R03966, EC 5.3.2.6). Catalysed by 4-oxalocrotonate tautomerase: FTO60_10550.
* gamma-Oxalocrotonate => 2-Hydroxy-2,4-pentadienoate. gamma-Oxalocrotonate <=> 2-Hydroxy-2,4-pentadienoate + CO2 (R02602, EC 4.1.1.77). Catalysed by 2-oxo-3-hexenedioate decarboxylase: FTO60_10555.
